Pathway: Biosynthesis of unsaturated fatty acids - Micromonospora endophytica
KEGG pathway meno01040
Organism: Micromonospora endophytica (Prokaryotes > Bacteria > Actinomycetota > Micromonospora)
Projected from a reference pathway through KEGG orthologs, so not all of it need apply to this organism.
Only part of this genome's gene assignments is listed here.
Class: Metabolism > Lipid metabolism

Reactions
  (6Z,9Z,12Z,15Z,18Z,21Z)-Tetracosahexaenoyl-CoA => (2E,6Z,9Z,12Z,15Z,18Z,21Z)-Tetracosaheptaenoyl-CoA. (6Z,9Z,12Z,15Z,18Z,21Z)-Tetracosahexaenoyl-CoA + Oxygen <=> (2E,6Z,9Z,12Z,15Z,18Z,21Z)-Tetracosaheptaenoyl-CoA + Hydrogen peroxide (R07934, EC 1.3.3.6). Catalysed by acyl-CoA oxidase: Jiend_03700.
  (6Z,9Z,12Z,15Z,18Z)-Tetracosapentaenoyl-CoA => (2E,6Z,9Z,12Z,15Z,18Z)-Tetracosahexaenoyl-CoA. (6Z,9Z,12Z,15Z,18Z)-Tetracosapentaenoyl-CoA + Oxygen <=> (2E,6Z,9Z,12Z,15Z,18Z)-Tetracosahexaenoyl-CoA + Hydrogen peroxide (R07950, EC 1.3.3.6). Catalysed by acyl-CoA oxidase: Jiend_03700.
  Stearoyl-CoA => Oleoyl-CoA. Stearoyl-CoA + 2 Ferrocytochrome b5 + Oxygen + 2 H+ <=> Oleoyl-CoA + 2 Ferricytochrome b5 + 2 H2O (R02222, EC 1.14.19.1). Catalysed by stearoyl-CoA desaturase (Delta-9 desaturase): Jiend_21000.
  Links Stearoyl-CoA and Oleoyl-CoA. Stearoyl-CoA + NADPH + H+ + Oxygen <=> Oleoyl-CoA + NADP+ + 2 H2O (R12048, EC 1.14.19.-). Catalysed by NADPH-dependent stearoyl-CoA 9-desaturase: Jiend_58740.
  Palmitoyl-CoA => Palmitoleoyl-CoA. Palmitoyl-CoA + 2 Ferrocytochrome b5 + Oxygen + 2 H+ <=> Palmitoleoyl-CoA + 2 Ferricytochrome b5 + 2 H2O (R12173, EC 1.14.19.1). Catalysed by stearoyl-CoA desaturase (Delta-9 desaturase): Jiend_21000.
